Organism: Tripterygium wilfordii
Source: MapMan bin assignment (PLAZA 5.0)

Synthase (1):
TWI38G0963

Deacylase (2):
TWI12G0121, TWI56G0721

MapMan bin: Lipid metabolism > glycerolipid biosynthesis > cardiolipin
Identifier: 5.2.8
Parent bin: Lipid metabolism > glycerolipid biosynthesis
Child terms with annotated genes: Lipid metabolism > glycerolipid biosynthesis > cardiolipin > cardiolipin synthase (1); Lipid metabolism > glycerolipid biosynthesis > cardiolipin > cardiolipin deacylase (2)
